# Citrate cycle (TCA cycle) - Thermoanaerobacter kivui
KEGG pathway tki00020
Organism: Thermoanaerobacter kivui (Prokaryotes > Bacteria > Clostridia > Thermoanaerobacter)
The steps and any description are KEGG's general ones. This genome's genes are matched to them by orthology.
Class: Metabolism > Carbohydrate metabolism

[Citrate cycle (TCA cycle, Krebs cycle) (module M00009, partly present)]
Step 1: Acetyl-CoA + Oxaloacetate <=> Citrate. Reaction R00351. No gene is listed for this step.
Step 2: Citrate <=> Isocitrate. Citrate <=> cis-Aconitate + H2O (R01325, EC 4.2.1.3). Catalysed by aconitate hydratase: leuC2 (TKV_c04540). Then: Isocitrate <=> cis-Aconitate + H2O (R01900, EC 4.2.1.3). Catalysed by aconitate hydratase: leuC2. Alternatively: Citrate <=> Isocitrate (R01324, EC 4.2.1.3). Catalysed by aconitate hydratase: leuC2.
Step 3: Isocitrate => 2-Oxoglutarate. Isocitrate + NADP+ <=> Oxalosuccinate + NADPH + H+ (R01899, EC 1.1.1.42). Catalysed by isocitrate dehydrogenase: icd (TKV_c03450). Then: Oxalosuccinate <=> 2-Oxoglutarate + CO2 (R00268, EC 1.1.1.42). Catalysed by isocitrate dehydrogenase: icd. Alternatively: Isocitrate + NADP+ <=> 2-Oxoglutarate + CO2 + NADPH + H+ (R00267, EC 1.1.1.42). Catalysed by isocitrate dehydrogenase: icd.
Step 4: 2-Oxoglutarate + Enzyme N6-(lipoyl)lysine => [Dihydrolipoyllysine-residue succinyltransferase] S-succinyldihydrolipoyllysine. Reaction R00621 then R03316 or R01700. No gene is listed for this step.
Step 5: [Dihydrolipoyllysine-residue succinyltransferase] S-succinyldihydrolipoyllysine <=> Succinyl-CoA + Enzyme N6-(dihydrolipoyl)lysine. Reaction R02570. No gene is listed for this step.
Step 6: Enzyme N6-(dihydrolipoyl)lysine <=> Enzyme N6-(lipoyl)lysine. Enzyme N6-(dihydrolipoyl)lysine + NAD+ <=> Enzyme N6-(lipoyl)lysine + NADH + H+ (R07618, EC 1.8.1.4). Catalysed by dihydrolipoyl dehydrogenase: lpdA1 (TKV_c00900), lpdA2 (TKV_c19870), pdhD (TKV_c15680).
Alternative to steps 4-5: 2-Oxoglutarate <=> Succinyl-CoA. 2 Reduced ferredoxin + Succinyl-CoA + CO2 + 2 H+ <=> 2 Oxidized ferredoxin + 2-Oxoglutarate + CoA (R01197, EC 1.2.7.11, 1.2.7.3). Catalysed by 2-oxoglutarate/2-oxoacid ferredoxin oxidoreductase subunit alpha: TKV_c19280; 2-oxoglutarate/2-oxoacid ferredoxin oxidoreductase subunit beta: TKV_c19270; 2-oxoglutarate ferredoxin oxidoreductase subunit delta: TKV_c19290; 2-oxoglutarate ferredoxin oxidoreductase subunit gamma: TKV_c19260.
Step 7: Succinyl-CoA <=> Succinate. Reaction R00405 or R00432 or R00727 or R10343. No gene is listed for this step.
Step 8: Succinate <=> Fumarate. Reaction R02164. No gene is listed for this step.
Step 9: Fumarate <=> (S)-Malate. (S)-Malate <=> Fumarate + H2O (R01082, EC 4.2.1.2). Catalysed by fumarate hydratase subunit alpha: TKV_c00770; fumarate hydratase subunit beta: fumA (TKV_c00780).
Step 10: (S)-Malate => Oxaloacetate. Reaction R00342 or R00361. No gene is listed for this step.

[Further reactions]
Pyruvate <=> Acetyl-CoA. 2 Reduced ferredoxin + Acetyl-CoA + CO2 + 2 H+ <=> 2 Oxidized ferredoxin + Pyruvate + CoA (R01196, EC 1.2.7.1, 1.2.7.11). Catalysed by 2-oxoglutarate/2-oxoacid ferredoxin oxidoreductase subunit alpha: TKV_c19280; 2-oxoglutarate/2-oxoacid ferredoxin oxidoreductase subunit beta: TKV_c19270; pyruvate-ferredoxin/flavodoxin oxidoreductase: nifJ2 (TKV_c21450), nifJ1 (TKV_c04340).
Pyruvate => Oxaloacetate. ATP + Pyruvate + HCO3- <=> ADP + Orthophosphate + Oxaloacetate (R00344, EC 6.4.1.1). Catalysed by pyruvate carboxylase: pyc (TKV_c00110).

[Modules complete in this genome]
Pyruvate oxidation, pyruvate => acetyl-CoA (M00307)
